Organism: Streptomonospora litoralis M2, genome GCF_004323735.1 (Actinomycetota); 6 of 10 orthologous groups of one pathway present.

- ThrA, Homoserine dehydrogenase (COG0460; EC 1.1.1.3): EKD16_RS05055 (WP_131097324.1, 432 aa)
- MetC, Cystathionine gamma-synthase (COG0626; EC 2.5.1.48): EKD16_RS03275 (WP_131097029.1, 381 aa), EKD16_RS05755 (WP_131097433.1, 401 aa), EKD16_RS23280 (WP_131101408.1, 382 aa)
- MetE, Methionine synthase II (cobalamin-independent) (COG0620; EC 2.1.1.14): EKD16_RS07740 (WP_131097757.1, 376 aa), EKD16_RS16485 (WP_131099197.1, 756 aa)
- MetH1, Methionine synthase I (cobalamin-dependent), methyltransferase domain (COG0646; EC 2.1.1.13): EKD16_RS13765 (WP_131098755.1, 1157 aa)
- MetH2, Methionine synthase I, cobalamin-binding domain (COG1410; EC 2.1.1.13): EKD16_RS13765 (WP_131098755.1, 1157 aa)
- MetK, S-adenosylmethionine synthetase (COG0192; EC 2.5.1.6): EKD16_RS10005 (WP_131098135.1, 397 aa)
Not found in this genome: MetA (COG1897), MET2 (COG2021), MET17 (COG2873), MetK2 (COG1812)

Pathway or system: Methionine biosynthesis.
